# Propanoate metabolism - Chloracidobacterium thermophilum
KEGG pathway ctm00640
Organism: Chloracidobacterium thermophilum (Prokaryotes > Bacteria > Acidobacteriota > Chloracidobacterium)
Projected from a reference pathway through KEGG orthologs, so not all of it need apply to this organism.
Class: Metabolism > Carbohydrate metabolism

Propanoyl-CoA metabolism, propanoyl-CoA => succinyl-CoA (module M00741, partly present)
1. Propanoyl-CoA => (S)-Methylmalonyl-CoA. Reaction R01859. No gene is listed for this step.
2. (S)-Methylmalonyl-CoA <=> (R)-Methylmalonyl-CoA. (R)-Methylmalonyl-CoA <=> (S)-Methylmalonyl-CoA (R02765, EC 5.1.99.1). Catalysed by methylmalonyl-CoA/ethylmalonyl-CoA epimerase: Cabther_A1887.
3. (R)-Methylmalonyl-CoA <=> Succinyl-CoA (R00833, EC 5.4.99.2). Catalysed by methylmalonyl-CoA mutase, N-terminal domain: Cabther_A0363, Cabther_A0560; methylmalonyl-CoA mutase, C-terminal domain: Cabther_A0059.

Further reactions
Propenoyl-CoA <=> 3-Hydroxypropionyl-CoA. 3-Hydroxypropionyl-CoA <=> Propenoyl-CoA + H2O (R03045, EC 4.2.1.17). Catalysed by 3-hydroxyacyl-CoA dehydrogenase / enoyl-CoA hydratase / 3-hydroxybutyryl-CoA epimerase: Cabther_B0570.
Propanoyl-CoA <=> Propionyladenylate. Propionyladenylate + CoA <=> AMP + Propanoyl-CoA (R00926, EC 6.2.1.1). Catalysed by acetyl-CoA synthetase: Cabther_B0662.
Propionyladenylate <=> Propanoate. ATP + Propanoate <=> Diphosphate + Propionyladenylate (R01354, EC 6.2.1.1). Catalysed by acetyl-CoA synthetase: Cabther_B0662.
Propanoyl phosphate <=> Propanoyl-CoA. Propanoyl-CoA + Orthophosphate <=> Propanoyl phosphate + CoA (R00921, EC 2.3.1.8). Catalysed by phosphate acetyltransferase: Cabther_A1909.
Thiamin diphosphate + 2-Oxobutanoate => 2-(alpha-Hydroxypropyl)thiamine diphosphate. 2-Oxobutanoate + Thiamin diphosphate <=> 2-(alpha-Hydroxypropyl)thiamine diphosphate + CO2 (R10996, EC 1.2.4.4). Catalysed by 2-oxoisovalerate dehydrogenase E1 component: Cabther_A1952.
2-(alpha-Hydroxypropyl)thiamine diphosphate + Enzyme N6-(lipoyl)lysine <=> Enzyme N6-(S-propyldihydrolipoyl)lysine + Thiamin diphosphate (R10997, EC 1.2.4.4). Catalysed by 2-oxoisovalerate dehydrogenase E1 component: Cabther_A1952.
Enzyme N6-(dihydrolipoyl)lysine => Enzyme N6-(lipoyl)lysine. Enzyme N6-(dihydrolipoyl)lysine + NAD+ <=> Enzyme N6-(lipoyl)lysine + NADH + H+ (R07618, EC 1.8.1.4). Catalysed by dihydrolipoyl dehydrogenase: Cabther_A2232.
Propanoate <=> Propanoyl phosphate. ATP + Propanoate <=> ADP + Propanoyl phosphate (R01353, EC 2.7.2.1). Catalysed by acetate kinase: Cabther_B0746.
beta-Alanine <=> 3-Oxopropanoate. beta-Alanine + 2-Oxoglutarate <=> 3-Oxopropanoate + L-Glutamate (R00908, EC 2.6.1.19). Catalysed by 4-aminobutyrate aminotransferase: Cabther_A0253.
Acetyl-CoA => Malonyl-CoA. ATP + Acetyl-CoA + HCO3- <=> ADP + Orthophosphate + Malonyl-CoA (R00742, EC 6.4.1.2). Catalysed by acetyl-CoA carboxylase carboxyl transferase subunit alpha: Cabther_A0290; acetyl-CoA carboxylase carboxyl transferase subunit beta: Cabther_A0523.
Malonyl-CoA => 3-Oxopropanoate. 3-Oxopropanoate + CoA + NADP+ <=> Malonyl-CoA + NADPH + H+ (R00740, EC 1.2.1.75). Catalysed by malonyl-CoA reductase / 3-hydroxypropionate dehydrogenase (NADP+): Cabther_B0159.
Succinate <=> Succinyl-CoA. ATP + Succinate + CoA <=> ADP + Orthophosphate + Succinyl-CoA (R00405, EC 6.2.1.5). Catalysed by succinyl-CoA synthetase alpha subunit: Cabther_A0318, Cabther_A1177; succinyl-CoA synthetase beta subunit: Cabther_A1746.
2-Hydroxybutanoic acid <=> 2-Oxobutanoate. 2-Hydroxybutanoic acid + NAD+ <=> 2-Oxobutanoate + NADH + H+ (R01000, EC 1.1.1.27). Catalysed by L-lactate dehydrogenase: Cabther_A0304.
